GMP biosynthesis in Halomonas ventosae

Class: Purine metabolism. Proteins placed by automatic annotation (unreviewed entries).

Sub-pathway: GMP from XMP (L-Gln route)
Step 1 of 1: GMP synthase (glutamine-hydrolyzing) (EC 6.3.5.2). Genes: guaA (BCL64_105207, A0A2T0VNX8), guaA (DFO68_1314, A0A4R6GPS0)
  XMP + L-glutamine + ATP + H2O = GMP + L-glutamate + AMP + diphosphate + 2 H(+) [RHEA:11680]
